Organism: Zea mays
Source: MapMan bin assignment (PLAZA 5.0)

PLP-independent racemase (1):
- LOC100285053 (uncharacterized LOC100285053)

MapMan bin: Amino acid metabolism > amino acid racemization
Identifier: 4.3
Parent bin: Amino acid metabolism
Child terms with annotated genes: Amino acid metabolism > amino acid racemization > PLP-independent amino acid racemase (1)
